A KEGG organism pathway
Organism: Girardinichthys multiradiatus (darkedged splitfin) (Eukaryotes > Animals > Fishes > other Teleostei)
The steps and any description are KEGG's general ones. This genome's genes are matched to them by orthology.

[Genes]
pikfyve (124871361): 1-phosphatidylinositol 3-phosphate 5-kinase isoform X1 [K00921; EC 2.7.1.150]
lipf (124875163): gastric triacylglycerol lipase [K01052; EC 3.1.1.13]
124865914: lysosomal thioesterase PPT2-like [K01074; EC 3.1.2.22]
ppt2b (124879639): lysosomal thioesterase PPT2 [K01074; EC 3.1.2.22]
ppt1 (124879900): palmitoyl-protein thioesterase 1 [K01074; EC 3.1.2.22]
nagpa (124865925): N-acetylglucosamine-1-phosphodiester alpha-N-acetylglucosaminidase [K01125; EC 3.1.4.45]
galns (124866905): N-acetylgalactosamine-6-sulfatase isoform X1 [K01132; EC 3.1.6.4]
arsa (124881841): arylsulfatase A [K01134; EC 3.1.6.8]
arsb (124872022): arylsulfatase B [K01135; EC 3.1.6.12]
ids (124860357): iduronate 2-sulfatase isoform X1 [K01136; EC 3.1.6.13]
gnsb (124872861): glucosamine (N-acetyl)-6-sulfatase (Sanfilippo disease IIID), b [K01137; EC 3.1.6.14]
gnsa (124882717): N-acetylglucosamine-6-sulfatase [K01137; EC 3.1.6.14]
dnase2 (124865695): deoxyribonuclease-2-alpha isoform X1 [K01158; EC 3.1.22.1]
124872141: deoxyribonuclease-2-alpha-like [K01158; EC 3.1.22.1]
124872143: deoxyribonuclease-2-beta-like isoform X1 [K01158; EC 3.1.22.1]
dnase2b (124874116): deoxyribonuclease-2-beta [K01158; EC 3.1.22.1]
124874139: deoxyribonuclease-2-alpha-like [K01158; EC 3.1.22.1]
neu1 (124879912): sialidase-1 [K01186; EC 3.2.1.18]
gla (124860751): alpha-galactosidase A [K01189; EC 3.2.1.22]
manba (124855300): beta-mannosidase [K01192; EC 3.2.1.25]
gusb (124876715): beta-glucuronidase [K01195; EC 3.2.1.31]
hyal2a (124856108): hyaluronidase-2 [K01197; EC 3.2.1.35]
hyal1 (124856240): hyaluronidase-1 [K01197; EC 3.2.1.35]
hyal2b (124857468): hyaluronidase-2 [K01197; EC 3.2.1.35]
hyal4 (124857780): hyaluronidase-4 [K01197; EC 3.2.1.35]
hyal6 (124859356): hyaluronoglucosaminidase 6 [K01197; EC 3.2.1.35]
si:dkey-72l14.3 (124859514): glyco_hydro_56 domain-containing protein [K01197; EC 3.2.1.35]
hyal3 (124872638): hyaluronidase-3 [K01197; EC 3.2.1.35]
spam1 (124879366): hyaluronidase PH-20 [K01197; EC 3.2.1.35]
gba1 (124862400): lysosomal acid glucosylceramidase [K01201; EC 3.2.1.45]
galcb (124855698): galactocerebrosidase isoform X1 [K01202; EC 3.2.1.46]
naga (124882107): alpha-N-acetylgalactosaminidase [K01204; EC 3.2.1.49]
naglu (124875507): alpha-N-acetylglucosaminidase [K01205; EC 3.2.1.50]
fuca2 (124855480): plasma alpha-L-fucosidase [K01206; EC 3.2.1.51]
124879884: tissue alpha-L-fucosidase-like [K01206; EC 3.2.1.51]
idua (124877701): alpha-L-iduronidase isoform X1 [K01217; EC 3.2.1.76]
ctsc (124884351): dipeptidyl peptidase 1 [K01275; EC 3.4.14.1]
tpp1 (124855553): tripeptidyl-peptidase 1 [K01279; EC 3.4.14.9]
124867606: cathepsin B-like [K01363; EC 3.4.22.1]
124882363: cathepsin B-like [K01363; EC 3.4.22.1]
ctsl.1 (124855900): cathepsin L.1 [K01365; EC 3.4.22.15]
cts12 (124874087): procathepsin L [K01365; EC 3.4.22.15]
124878043: procathepsin L-like isoform X1 [K01365; EC 3.4.22.15]
124878044: procathepsin L-like [K01365; EC 3.4.22.15]
124878151: procathepsin L-like [K01365; EC 3.4.22.15]
124878342: procathepsin L-like [K01365; EC 3.4.22.15]
ctsh (124856929): pro-cathepsin H [K01366; EC 3.4.22.16]
ctss2.1 (124865441): cathepsin S, ortholog2, tandem duplicate 1 [K01368; EC 3.4.22.27]
lgmn (124884851): legumain [K01369; EC 3.4.22.34]
ctsk (124865442): cathepsin K [K01371; EC 3.4.22.38]
124879804: procathepsin L-like isoform X1 [K01371; EC 3.4.22.38]
ctsf (124859809): cathepsin F [K01373; EC 3.4.22.41]
ctso (124860902): cathepsin O isoform X1 [K01374; EC 3.4.22.42]
124863828: cathepsin D-like [K01379; EC 3.4.23.5]
ctsd (124866937): cathepsin D [K01379; EC 3.4.23.5]
nots (124883378): nothepsin [K01382; EC 3.4.23.34]
aga (124860759): N(4)-(beta-N-acetylglucosaminyl)-L-asparaginase [K01444; EC 3.5.1.26]
sgsh (124868276): N-sulphoglucosamine sulphohydrolase [K01565; EC 3.10.1.1]
atp6v1h (124869707): V-type H+-transporting ATPase subunit H [K02144]
atp6v1ab (124858379): V-type proton ATPase catalytic subunit A [K02145; EC 7.1.2.2]
124875818: V-type proton ATPase catalytic subunit A [K02145; EC 7.1.2.2]
atp6v0d1 (124866537): V-type H+-transporting ATPase subunit d [K02146]
atp6v1b2a (124859108): V-type proton ATPase subunit B, kidney isoform [K02147]
atp6v1b2b (124872649): V-type proton ATPase subunit B, brain isoform [K02147]
atp6v1c2 (124855110): V-type H+-transporting ATPase subunit C [K02148]
atp6v1c1a (124863362): V-type H+-transporting ATPase subunit C [K02148]
atp6v1c1b (124878754): V-type H+-transporting ATPase subunit C [K02148]
atp6v1d (124881544): V-type H+-transporting ATPase subunit D [K02149]
atp6v1e1a (124855525): V-type H+-transporting ATPase subunit E [K02150]
atp6v1e1b (124882675): V-type H+-transporting ATPase subunit E [K02150]
atp6v1f (124882720): V-type H+-transporting ATPase subunit F [K02151]
atp6v1g1 (124872080): V-type H+-transporting ATPase subunit G [K02152]
atp6v0e1 (124860578): V-type H+-transporting ATPase subunit e [K02153]
atp6v0e2 (124868953): V-type H+-transporting ATPase subunit e [K02153]
tcirg1b (124860572): T cell immune regulator 1, ATPase H+ transporting V0 subunit a3b [K02154]
124863163: V-type proton ATPase 116 kDa subunit a 1-like isoform X1 [K02154]
124864406: V-type proton ATPase 116 kDa subunit a 1-like isoform X1 [K02154]
atp6v0a2a (124872409): V-type proton ATPase 116 kDa subunit a 2 [K02154]
124874883: V-type proton ATPase 116 kDa subunit a 1-like isoform X1 [K02154]
atp6v0a2b (124878180): V-type proton ATPase 116 kDa subunit a [K02154]
124862337: V-type H+-transporting ATPase 16kDa proteolipid subunit [K02155]
124865017: V-type H+-transporting ATPase 16kDa proteolipid subunit [K02155]
atp6v0cb (124875438): V-type H+-transporting ATPase 16kDa proteolipid subunit [K02155]
atp6v0b (124870619): V-type H+-transporting ATPase 21kDa proteolipid subunit [K03661]
atp6ap1b (124869485): V-type H+-transporting ATPase S1 subunit [K03662]
atp6ap1a (124876055): V-type H+-transporting ATPase S1 subunit [K03662]
lamtor3 (124884896): ragulator complex protein LAMTOR3 [K04370]
clta (124868012): clathrin light chain A isoform X1 [K04644]
cltb (124860318): clathrin light chain B isoform X1 [K04645]
cltca (124876253): clathrin, heavy chain a (Hc) isoform X1 [K04646]
cltcl1 (124877792): clathrin heavy chain 1 [K04646]
124884057: clathrin heavy chain 1 isoform X1 [K04646]
124863542: mucolipin-1-like [K04992]
mcoln1a (124868568): mucolipin-1a isoform X1 [K04992]
mcoln2 (124874479): mucolipin 2 [K04993]
124870649: mucolipin 3 [K04994]
mcoln3b (124874025): mucolipin 3 [K04994]
124863439: H(+)\/Cl(-) exchange transporter 7-like [K05016]
124864871: LOW QUALITY PROTEIN: H(+)\/Cl(-) exchange transporter 7-like [K05016]
tlr3 (124868978): toll-like receptor 3 [K05401]
tlr9 (124865411): toll-like receptor 7 [K05404]
tlr7 (124871606): toll-like receptor 7 [K05404]
abca2 (124877482): ATP-binding cassette, subfamily A (ABC1), member 2 [K05642]
abca5 (124875771): ATP-binding cassette, subfamily A (ABC1), member 5 [K05648]
abcb9 (124877249): ATP-binding cassette sub-family B member 9 isoform X1 [K05656]
pla2g15 (124880836): group XV phospholipase A2 [K06129; EC 3.1.1.5]
cd63 (124868891): CD63 antigen [K06497]
124875490: CD63 antigen-like isoform X1 [K06497]
124880961: macrosialin-like isoform X1 [K06501]
lamp2 (124860249): lysosome-associated membrane glycoprotein 2 isoform X1 [K06528]
lamp1a (124867076): lysosome-associated membrane glycoprotein 1a isoform X1 [K06528]
lamp1b (124871962): lysosome-associated membrane glycoprotein 1b [K06528]
cd164 (124882177): CD164 antigen [K06546]
lamp3 (124874491): lysosome-associated membrane glycoprotein 3 [K06562]
igf2r (124881812): cation-independent mannose-6-phosphate receptor [K06564]
mtor (124867337): serine/threonine-protein kinase mTOR [K07203; EC 2.7.11.1]
rptor (124868207): regulatory-associated protein of mTOR isoform X1 [K07204]
si:dkey-13a21.4 (124856698): ras-related protein rab7 [K07897; EC 3.6.5.2]
rab7a (124857063): ras-related protein Rab-7a [K07897; EC 3.6.5.2]
124857165: ras-related protein rab7-like [K07897; EC 3.6.5.2]
arl8ba (124857213): ADP-ribosylation factor-like protein 8B-A [K07955]
124857561: ADP-ribosylation factor-like protein 8B isoform X1 [K07955]
124875406: ADP-ribosylation factor-like protein 8A [K07955]
124864718: solute carrier family 2, facilitated glucose transporter member 6-like [K08144]
gnptab (124882859): N-acetylglucosamine-1-phosphotransferase subunits alpha/beta isoform X1 [K08239; EC 2.7.8.17]
mlst8 (124875068): target of rapamycin complex subunit lst8 isoform X1 [K08266]
bloc1s4 (124878875): biogenesis of lysosome-related organelles complex 1 subunit 4 isoform X1 [K08366]
stx17 (124865408): syntaxin-17 isoform X1 [K08491]
snap29 (124878192): synaptosomal-associated protein 29 [K08509]
si:ch73-234b20.5 (124872582): LOW QUALITY PROTEIN: vesicle-associated membrane protein 8 [K08512]
124878235: vesicle-associated membrane protein 8-like [K08512]
124878494: vesicle-associated membrane protein 8-like isoform X1 [K08512]
vamp7 (124859765): vesicle-associated membrane protein 7 [K08515]
ctsz (124856150): cathepsin Z [K08568; EC 3.4.18.1]
124870136: cathepsin Z [K08568; EC 3.4.18.1]
tfe3b (124857279): transcription factor E3b [K09105]
tfe3a (124871060): transcription factor E3a [K09105]
mitfa (124856337): melanocyte inducing transcription factor a isoform X1 [K09455]
mitfb (124873344): melanocyte inducing transcription factor b isoform X1 [K09455]
gnptg (124875687): N-acetylglucosamine-1-phosphate transferase, gamma subunit [K10087]
m6pr (124866251): cation-dependent mannose-6-phosphate receptor [K10089]
124870776: toll-like receptor 8 [K10170]
si:dkey-192p21.6 (124858781): heparan-alpha-glucosaminide N-acetyltransferase [K10532; EC 2.3.1.78]
hgsnat (124868876): heparan-alpha-glucosaminide N-acetyltransferase isoform X1 [K10532; EC 2.3.1.78]
telo2 (124875693): telomere length regulation protein TEL2 homolog [K11137]
124862851: AP-2 complex subunit alpha-1-like isoform X1 [K11824]
124864547: AP-2 complex subunit alpha-1-like isoform X1 [K11824]
124866509: AP-2 complex subunit alpha-2-like isoform X1 [K11824]
ap2b1 (124876622): AP-2 complex subunit beta [K11825]
124869621: AP-2 complex subunit mu-A isoform X1 [K11826]
ap2s1 (124884673): AP-2 complex subunit sigma [K11827]
slc17a5 (124858582): MFS transporter, ACS family, solute carrier family 17 (sodium-dependent inorganic phosphate cotransporter), member 5 [K12301]
si:ch1073-513e17.1 (124879363): MFS transporter, ACS family, solute carrier family 17 (sodium-dependent inorganic phosphate cotransporter), member 5 [K12301]
entpd4 (124877232): ectonucleoside triphosphate diphosphohydrolase 4 isoform X1 [K12305; EC 3.6.1.6]
mfsd8l2 (124870369): MFS transporter, DHA1 family, ceroid-lipofuscinosis neuronal protein 7 [K12307]
mfsd8l1 (124873331): MFS transporter, DHA1 family, ceroid-lipofuscinosis neuronal protein 7 [K12307]
mfsd8 (124880533): MFS transporter, DHA1 family, ceroid-lipofuscinosis neuronal protein 7 [K12307]
glb1 (124867685): beta-galactosidase [K12309; EC 3.2.1.23]
ctbs (124874369): di-N-acetylchitobiase [K12310; EC 3.2.1.-]
man2b1 (124868456): lysosomal alpha-mannosidase [K12311; EC 3.2.1.24]
gaa (124862976): lysosomal alpha-glucosidase isoform X1 [K12316; EC 3.2.1.20]
124863726: LOW QUALITY PROTEIN: lysosomal alpha-glucosidase-like [K12316; EC 3.2.1.20]
gaa2 (124868660): lysosomal alpha-glucosidase [K12316; EC 3.2.1.20]
asah1b (124868755): acid ceramidase [K12348; EC 3.5.1.23]
smpd1 (124876293): sphingomyelin phosphodiesterase [K12350; EC 3.1.4.12]
cln6a (124867416): ceroid-lipofuscinosis neuronal protein 6 [K12359]
cln8 (124884893): protein CLN8 [K12360]
hexa (124858168): beta-hexosaminidase subunit alpha isoform X1 [K12373; EC 3.2.1.52]
hexb (124872493): beta-hexosaminidase subunit beta isoform X1 [K12373; EC 3.2.1.52]
psap (124859002): prosaposin isoform X1 [K12382]
sftpbb (124877828): surfactant protein Bb [K12382]
gm2a (124859923): ganglioside GM2 activator [K12383]
124872045: lysosome membrane protein 2 [K12384]
scarb2c (124872664): lysosome membrane protein 2 [K12384]
scarb2a (124877830): lysosome membrane protein 2 [K12384]
npc1 (124870393): Niemann-Pick C1 protein [K12385]
ctns (124874068): cystinosin isoform X1 [K12386]
124863255: lysosomal-associated transmembrane protein [K12387]
laptm4b (124879855): lysosomal-associated transmembrane protein [K12387]
laptm4a (124882339): lysosomal-associated transmembrane protein [K12387]
124856989: sortilin [K12388]
sort1b (124868543): sortilin [K12388]
si:dkey-159a18.1 (124883229): sortilin [K12388]
cln5 (124871165): ceroid-lipofuscinosis neuronal protein 5 [K12390]
ap1g1 (124867009): AP-1 complex subunit gamma-1 isoform X1 [K12391]
ap1g2 (124870016): AP-1 complex subunit gamma-like 2 [K12391]
ap1b1 (124877304): AP-1 complex subunit beta-1 isoform X1 [K12392]
ap1m2 (124869162): AP-1 complex subunit mu-2 isoform X1 [K12393]
ap1m1 (124869396): AP-1 complex subunit mu-1 [K12393]
ap1m3 (124873624): adaptor related protein complex 1 subunit mu 3 [K12393]
ap1s2 (124867041): AP-1 complex subunit sigma-2 isoform X1 [K12394]
ap1s3b (124869789): AP-1 complex subunit sigma-3b isoform X1 [K12394]
124873907: AP-1 complex subunit sigma-2 isoform X1 [K12394]
ap1s1 (124881268): AP-1 complex subunit sigma-1A [K12394]
ap1s3a (124884515): AP-1 complex subunit sigma-3a [K12395]
ap3d1 (124874424): AP-3 complex subunit delta-1 [K12396]
ap3b1a (124872716): AP-3 complex subunit beta-1 isoform X1 [K12397]
124882651: AP-3 complex subunit beta-2 isoform X1 [K12397]
ap3m1 (124859237): AP-3 complex subunit mu-1 [K12398]
ap3m2 (124877175): AP-3 complex subunit mu-2 [K12398]
ap3s2 (124867612): AP-3 complex subunit sigma-2 [K12399]
ap3s1 (124877747): AP-3 complex subunit sigma-1 isoform X1 [K12399]
ap4e1 (124881500): AP-4 complex subunit epsilon-1 [K12400]
ap4b1 (124875191): AP-4 complex subunit beta-1 [K12401]
ap4m1 (124876171): AP-4 complex subunit mu-1 [K12402]
ap4s1 (124884955): AP-4 complex subunit sigma-1 [K12403]
124862936: ADP-ribosylation factor-binding protein GGA1-like isoform X1 [K12404]
124864685: ADP-ribosylation factor-binding protein GGA1-like isoform X1 [K12404]
gga3a (124868695): ADP-ribosylation factor-binding protein GGA3a isoform X1 [K12404]
124869178: ADP-ribosylation factor-binding protein GGA1-like isoform X1 [K12404]
124869201: ADP-ribosylation factor-binding protein GGA2-like [K12404]
ctsa (124856607): lysosomal protective protein [K13289; EC 3.4.16.5]
si:ch211-122f10.4 (124866555): cathepsin A-like [K13289; EC 3.4.16.5]
124855616: Niemann-Pick C2 protein [K13443]
sumf1 (124856807): formylglycine-generating enzyme isoform X1 [K13444; EC 1.8.3.7]
tpcn2 (124867042): two pore calcium channel protein 2 [K14077]
slc36a1 (124860525): proton-coupled amino acid transporter 1 [K14209]
acp5a (124867925): tartrate-resistant acid phosphatase type 5a isoform X1 [K14379; EC 3.1.3.2]
acp2 (124861220): lysosomal acid phosphatase isoform X1 [K14410; EC 3.1.3.2]
slc15a4 (124878348): solute carrier family 15 (peptide/histidine transporter), member 3/4 [K14638]
slc38a9 (124872750): solute carrier family 38 (sodium-coupled neutral amino acid transporter), member 9 [K14995]
tfeb (124856937): transcription factor EB isoform X1 [K15590]
124863471: uncharacterized protein LOC124863471 [K16184]
124864830: uncharacterized protein LOC124864830 [K16184]
rraga (124875969): Ras-related GTP-binding protein A/B [K16185]
rragca (124866208): Ras-related GTP-binding protein C/D [K16186]
124879899: Ras-related GTP-binding protein C/D [K16186]
lamtor5 (124880412): ragulator complex protein LAMTOR5 [K16344]
bloc1s2 (124873317): biogenesis of lysosome-related organelles complex 1 subunit 2 [K16750]
tpcn1 (124877661): two pore calcium channel protein 1 [K16896]
vps26a (124866718): vacuolar protein sorting-associated protein 26A [K18466]
vps26bl (124876792): vacuolar protein sorting-associated protein 26B-like [K18466]
124884772: vacuolar protein sorting-associated protein 26B-like [K18466]
vps29 (124855527): vacuolar protein sorting-associated protein 29 isoform X1 [K18467]
vps35 (124867019): vacuolar protein sorting-associated protein 35 isoform X1 [K18468]
ap5b1 (124856873): AP-5 complex subunit beta-1 [K19022]
ap5m1 (124856023): AP-5 complex subunit mu-1 [K19023]
ap5s1 (124884978): AP-5 complex subunit sigma-1 isoform X1 [K19024]
124865027: AP-5 complex subunit zeta-1-like isoform X1 [K19025]
spg11 (124870012): spatacsin [K19026]
zfyve26 (124855251): zinc finger FYVE domain-containing protein 26 isoform X1 [K19027]
si:dkeyp-75b4.8 (124868716): lipopolysaccharide-induced tumor necrosis factor-alpha factor [K19363]
vps13c (124866635): vacuolar protein sorting-associated protein 13C [K19525]
vps13a (124877513): vacuolar protein sorting-associated protein 13A isoform X1 [K19525]
snapin (124879128): SNARE-associated protein Snapin [K20002]
124858046: oxysterol-binding protein-related protein 2-like [K20174]
124870118: oxysterol-binding protein-related protein 1-like isoform X1 [K20174]
osbpl1a (124874109): oxysterol-binding protein-related protein 1 isoform X1 [K20174]
124874525: oxysterol-binding protein-related protein 2-like [K20174]
vps11 (124876669): vacuolar protein sorting-associated protein 11 homolog [K20179]
vps16 (124861378): vacuolar protein sorting-associated protein 16 homolog isoform X1 [K20180]
vps18 (124882087): vacuolar protein sorting-associated protein 18 homolog [K20181]
vps33a (124877354): vacuolar protein sorting-associated protein 33A isoform X1 [K20182]
vps39 (124855675): vam6/Vps39-like protein [K20183]
vps41 (124858057): vacuolar protein sorting-associated protein 41 homolog [K20184]
bloc1s1 (124856247): biogenesis of lysosome-related organelles complex 1 subunit 1 [K20185]
bloc1s3 (124884371): biogenesis of lysosome-related organelles complex 1 subunit 3 isoform X1 [K20186]
bloc1s5 (124857668): biogenesis of lysosome-related organelles complex 1 subunit 5 [K20187]
bloc1s6 (124866758): biogenesis of lysosome-related organelles complex 1 subunit 6 [K20188]
124866082: dysbindin-A-like isoform X1 [K20189]
dtnbp1b (124879051): dystrobrevin binding protein 1b isoform X1 [K20189]
si:ch211-253b8.5 (124880544): dysbindin [K20189]
lamtor1 (124883693): ragulator complex protein LAMTOR1 [K20397]
lamtor2 (124863826): ragulator complex protein LAMTOR2 [K20398]
lamtor4 (124882721): ragulator complex protein LAMTOR4 [K20399]
si:dkeyp-97e7.9 (124856548): DEP domain-containing mTOR-interacting protein [K20402]
deptor (124865639): DEP domain-containing mTOR-interacting protein [K20402]
tti1 (124872144): TELO2-interacting protein 1 homolog [K20403]
124868762: oxysterol-binding protein 1-like isoform X1 [K20456]
124880888: oxysterol-binding protein 1-like isoform X1 [K20456]
124863560: oxysterol-binding protein-related protein 6-like isoform X1 [K20463]
124865003: oxysterol-binding protein-related protein 6-like isoform X1 [K20463]
124865146: oxysterol-binding protein-related protein 6-like isoform X1 [K20463]
osbpl3b (124865685): oxysterol-binding protein-related protein 3 isoform X1 [K20463]
osbpl6 (124871571): oxysterol-binding protein-related protein 6 isoform X1 [K20463]
osbpl7 (124874781): oxysterol-binding protein-related protein 7 isoform X1 [K20463]
124879820: oxysterol-binding protein-related protein 3-like [K20463]
osbpl5 (124885020): oxysterol-binding protein-related protein 5 isoform X1 [K20464]
kxd1 (124859862): kxDL motif-containing protein 1 [K20818]
borcs5 (124860262): BLOC-1-related complex subunit 5 isoform X1 [K20819]
borcs6 (124874792): BLOC-1 related complex subunit 6 [K20820]
borcs7 (124859148): BLOC-1-related complex subunit 7 [K20821]
borcs8 (124873649): BLOC-1-related complex subunit 8 isoform X1 [K20822]
fig4a (124882440): phosphatidylinositol 3,5-bisphosphate 5-phosphatase [K22913; EC 3.1.3.-]
plekhm1 (124875519): pleckstrin homology domain-containing family M member 1 [K23282]
ostm1 (124881537): osteopetrosis-associated transmembrane protein 1 [K23863]
dmxl2 (124866812): dmX-like protein 2 isoform X1 [K24155]
124877470: dmX-like protein 1 isoform X1 [K24155]
124862996: protein rogdi homolog [K24628]
124872469: WD repeat-containing protein 7 isoform X1 [K24738]
tmem175 (124877459): TMEM175 potassium channel family protein [K24915]
si:ch211-15d5.11 (124855194): nuclear receptor coactivator 7 isoform X1 [K25442]
ncoa7b (124882138): nuclear receptor coactivator 7 isoform X1 [K25442]
lyset (124882384): transmembrane protein 251 [K26747]
gpr155b (124859487): lysosomal cholesterol signaling protein [K28455]
gpr155a (124871281): lysosomal cholesterol signaling protein [K28455]
lamp5 (124881652): lysosome-associated membrane glycoprotein 5 [K28774]

This pathway is Lysosome - Girardinichthys multiradiatus (darkedged splitfin).
KEGG pathway gmu04142
Class: Cellular Processes > Transport and catabolism
